(R)-pantothenate biosynthesis in Nitrospira defluvii

Class: Cofactor biosynthesis. Proteins placed by automatic annotation (unreviewed entries).

Sub-pathway: (R)-pantoate from 3-methyl-2-oxobutanoate
Step 1 of 2: 3-methyl-2-oxobutanoate hydroxymethyltransferase (EC 2.1.2.11). Genes: panB (NIDE0812, D8PBH0)
  (6R)-5,10-methylene-5,6,7,8-tetrahydrofolate + 3-methyl-2-oxobutanoate + H2O = 2-dehydropantoate + (6S)-5,6,7,8-tetrahydrofolate [RHEA:11824]

Sub-pathway: beta-alanine from L-aspartate
Step 1 of 1: aspartate 1-decarboxylase (EC 4.1.1.11). Genes: panD (NIDE2919, D8PH82)
  L-aspartate + H(+) = beta-alanine + CO2 [RHEA:19497]

Sub-pathway: (R)-pantothenate from (R)-pantoate and beta-alanine
Step 1 of 1: pantoate--beta-alanine ligase (AMP-forming) (EC 6.3.2.1). Genes: panC (NIDE0501, D8PAL7)
  (R)-pantoate + beta-alanine + ATP = (R)-pantothenate + AMP + diphosphate + H(+) [RHEA:10912]
